Organism: Oryza sativa Kitaake
Source: MapMan bin assignment (PLAZA 5.0)

Genes assigned to this bin (1):
- OsKitaake02g018800

MapMan bin: Protein translocation > peroxisome > PEX19 insertion system > PEX3-recruiting component PEX16
Identifier: 23.4.2.3
Parent bin: Protein translocation > peroxisome > PEX19 insertion system
